Organism: [Clostridium] innocuum 2959. Proteins placed by automatic annotation (unreviewed entries).

Sub-pathway: 4-methyl-5-(2-phosphoethyl)-thiazole from 5-(2-hydroxyethyl)-4-methylthiazole
Step 1 of 1: hydroxyethylthiazole kinase (EC 2.7.1.50). Genes: thiM (HMPREF1094_01059, N9WYB0)
  5-(2-hydroxyethyl)-4-methylthiazole + ATP = 4-methyl-5-(2-phosphooxyethyl)-thiazole + ADP + H(+) [RHEA:24212]

Sub-pathway: thiamine phosphate from 4-amino-2-methyl-5-diphosphomethylpyrimidine and 4-methyl-5-(2-phosphoethyl)-thiazole
Step 1 of 1: thiamine phosphate synthase (EC 2.5.1.3). Genes: thiE (HMPREF1094_01060, N9VDZ5)
  2-[(2R,5Z)-2-carboxy-4-methylthiazol-5(2H)-ylidene]ethyl phosphate + 4-amino-2-methyl-5-(diphosphooxymethyl)pyrimidine + 2 H(+) = thiamine phosphate + CO2 + diphosphate [RHEA:47844]
  4-methyl-5-(2-phosphooxyethyl)-thiazole + 4-amino-2-methyl-5-(diphosphooxymethyl)pyrimidine + H(+) = thiamine phosphate + diphosphate [RHEA:22328]
  2-(2-carboxy-4-methylthiazol-5-yl)ethyl phosphate + 4-amino-2-methyl-5-(diphosphooxymethyl)pyrimidine + 2 H(+) = thiamine phosphate + CO2 + diphosphate [RHEA:47848]

Not placed at a step:
Member: tRNA uracil 4-sulfurtransferase (EC 2.8.1.4). Genes: thiI (HMPREF1094_03246, N9WPM7)
  [ThiI sulfur-carrier protein]-S-sulfanyl-L-cysteine + a uridine in tRNA + 2 reduced [2Fe-2S]-[ferredoxin] + ATP + H(+) = [ThiI sulfur-carrier protein]-L-cysteine + a 4-thiouridine in tRNA + 2 oxidized [2Fe-2S]-[ferredoxin] + AMP + diphosphate [RHEA:24176]
  [ThiS sulfur-carrier protein]-C-terminal Gly-Gly-AMP + S-sulfanyl-L-cysteinyl-[cysteine desulfurase] + AH2 = [ThiS sulfur-carrier protein]-C-terminal-Gly-aminoethanethioate + L-cysteinyl-[cysteine desulfurase] + A + AMP + 2 H(+) [RHEA:43340]
Member: phosphomethylpyrimidine synthase (EC 4.1.99.17). Genes: thiC (HMPREF1094_01853, N9WIZ0)
  5-amino-1-(5-phospho-beta-D-ribosyl)imidazole + S-adenosyl-L-methionine = 4-amino-2-methyl-5-(phosphooxymethyl)pyrimidine + CO + 5'-deoxyadenosine + formate + L-methionine + 3 H(+) [RHEA:24840]

Pathway: thiamine diphosphate biosynthesis (cofactor biosynthesis) in [Clostridium] innocuum 2959.
